Tyrosine metabolism - Wallemia mellicola
KEGG pathway wse00350
Organism: Wallemia mellicola (Eukaryotes > Fungi > Basidiomycetes > Wallemiomycetes)
Projected from a reference pathway through KEGG orthologs, so not all of it need apply to this organism.
Only part of this genome's gene assignments is listed here.
Class: Metabolism > Amino acid metabolism

Catecholamine biosynthesis, tyrosine => dopamine => noradrenaline => adrenaline (module M00042, partly present):
(1) L-Tyrosine => 3,4-Dihydroxy-L-phenylalanine. L-Tyrosine + Oxygen <=> 3,4-Dihydroxy-L-phenylalanine + H2O (R00731, EC 1.14.18.1). Catalysed by tyrosinase: WALSEDRAFT_31846, WALSEDRAFT_33078, WALSEDRAFT_33098, WALSEDRAFT_51377.
(2) 3,4-Dihydroxy-L-phenylalanine => Dopamine. 3,4-Dihydroxy-L-phenylalanine <=> Dopamine + CO2 (R02080, EC 4.1.1.28). Catalysed by aromatic-L-amino-acid/L-tryptophan decarboxylase: WALSEDRAFT_60297.
(3) Dopamine => L-Noradrenaline. Reaction R02535.
(4) L-Noradrenaline => L-Adrenaline. Reaction R02533.

Further reactions:
- L-Tyrosine <=> 3-(4-Hydroxyphenyl)pyruvate. L-Tyrosine + 2-Oxoglutarate <=> 3-(4-Hydroxyphenyl)pyruvate + L-Glutamate (R00734, EC 2.6.1.1, 2.6.1.9). Catalysed by histidinol-phosphate aminotransferase: WALSEDRAFT_35743; aspartate aminotransferase, cytoplasmic: WALSEDRAFT_33463.
- 5,6-Dihydroxyindole => Indole-5,6-quinone. 2 5,6-Dihydroxyindole + Oxygen <=> 2 Indole-5,6-quinone + 2 H2O (R04884, EC 1.14.18.1). Catalysed by tyrosinase: WALSEDRAFT_31846, WALSEDRAFT_33078, WALSEDRAFT_33098, WALSEDRAFT_51377.
- L-Tyrosine => Tyramine. L-Tyrosine <=> Tyramine + CO2 (R00736, EC 4.1.1.28). Catalysed by aromatic-L-amino-acid/L-tryptophan decarboxylase: WALSEDRAFT_60297.
- Tyramine => 4-Hydroxyphenylacetaldehyde. Tyramine + H2O + Oxygen <=> 4-Hydroxyphenylacetaldehyde + Ammonia + Hydrogen peroxide (R02382, EC 1.4.3.21). Catalysed by primary-amine oxidase: WALSEDRAFT_16517, WALSEDRAFT_42854, WALSEDRAFT_59349.
- 3-Fumarylpyruvate => Pyruvate + Fumarate. 3-Fumarylpyruvate + H2O <=> Fumarate + Pyruvate (R01085, EC 3.7.1.5). Catalysed by acylpyruvate hydrolase: WALSEDRAFT_60687.
- L-Tyrosine => Dopaquinone. 3,4-Dihydroxy-L-phenylalanine + L-Tyrosine + Oxygen <=> Dopaquinone + 3,4-Dihydroxy-L-phenylalanine + H2O (R02078, EC 1.14.18.1). Catalysed by tyrosinase: WALSEDRAFT_31846, WALSEDRAFT_33078, WALSEDRAFT_33098, WALSEDRAFT_51377.
- Succinate semialdehyde => Succinate. Succinate semialdehyde + NAD+ + H2O <=> Succinate + NADH + H+ (R00713, EC 1.2.1.16). Catalysed by succinate-semialdehyde dehydrogenase / glutarate-semialdehyde dehydrogenase: WALSEDRAFT_33218.
- Succinate semialdehyde => Succinate. Succinate semialdehyde + NADP+ + H2O <=> Succinate + NADPH + H+ (R00714, EC 1.2.1.16, 1.2.1.79). Catalysed by succinate-semialdehyde dehydrogenase / glutarate-semialdehyde dehydrogenase: WALSEDRAFT_33218.
- Dopamine => 3,4-Dihydroxyphenylacetaldehyde. Dopamine + H2O + Oxygen <=> 3,4-Dihydroxyphenylacetaldehyde + Ammonia + Hydrogen peroxide (R04300, EC 1.4.3.21). Catalysed by primary-amine oxidase: WALSEDRAFT_16517, WALSEDRAFT_42854, WALSEDRAFT_59349.
- 3,4-Dihydroxyphenylethyleneglycol <=> 3,4-Dihydroxymandelaldehyde. 3,4-Dihydroxyphenylethyleneglycol + NAD+ <=> 3,4-Dihydroxymandelaldehyde + NADH + H+ (R04880, EC 1.1.1.1). Catalysed by S-(hydroxymethyl)glutathione dehydrogenase / alcohol dehydrogenase: WALSEDRAFT_61422.
